# AA21G00391 targets

Organism: Aethionema arabicum
Source: PlantRegMap
Method: promoter scan with the factor's binding motif, no further support

Genes with the motif in their promoter (660):
AA52G00031, AA93G00217, AA54G00087, AA162G00004, AA31G00673, AA102G00319, AA969G00001, AA44G00041, AA53G00865, AA31G00273, AA27G00070, AA19G00168, AA87G00023, AA53G00904, AA32G00673, AA51G00025, AA119G00010, AA53G01365, AA31G00016, AA32G00971, AA3G00088, AA19G00480, AA30G00377, AA55G00036, AA4G00015,
AA31G00208, AA27G00217, AA9G00139, AA11G00054, AA32G00528, AA155G00002, AA204G00005, AA113G00011, AA5G00153, AA33G00157, AA218G00005, AA33G00344, AA114G00020, AA96G00118, AA57G00030, AA93G00286, AA40G00310, AA32G00471, AA832G00004, AA31G00018, AA135G00005, AA26G00704, AA102G00325, AA32G00431, AA44G00164,
AA10G00205, AA46G00077, AA57G00042, AA44G00654, AA21G00241, AA4G00327, AA5G00167, AA26G00478, AA9G00138, AA65G00179, AA39G00762, AA244G00006, AA26G00574, AA102G00321, AA198G00030, AA309G00001, AA44G00729, AA61G00222, AA44G00595, AA44G00468, AA1649G00003, AA84G00016, AA96G00024, AA37G00132, AA53G00459,
AA57G00338, AA44G00606, AA87G00192, AA19G00422, AA30G00049, AA39G00549, AA5G00233, AA114G00014, AA26G00767, AA31G00653, AA3G00310, AA10G00197, AA1G00150, AA57G00181, AA26G00819, AA237G00002, AA57G00272, AA57G00065, AA21G00342, AA44G00487, AA123G00026, AA123G00122, AA54G00374, AA15G00200, AA29G00290,
AA22G00049, AA32G00952, AA6G00172, AA3G00022, AA2G00219, AA10G00271, AA10G00187, AA6G00044, AA39G00365, AA65G00180, AA2G00105, AA29G00201, AA17G00057, AA79G00050, AA41G00054, AA246G00015, AA2G00152, AA96G00122, AA19G00460, AA1G00030, AA14G00092, AA40G00104, AA121G00003, AA4G00204, AA4G00088,
AA10G00485, AA2G00234, AA8G00083, AA31G00152, AA3G00240, AA42G00024, AA65G00006, AA89G00036, AA61G00426, AA64G00008, AA2G00244, AA1036G00003, AA102G00048, AA35G00034, AA61G00166, AA96G00006, AA6G00163, AA18G00099, AA61G00141, AA31G00217, AA53G00445, AA19G00441, AA31G00767, AA39G00222, AA60G00178,
AA9G00020, AA2G00231, AA15G00064, AA32G00745, AA31G00403, AA57G00490, AA26G00799, AA2G00243, AA53G01262, AA26G00060, AA27G00207, AA54G00265, AA39G00519, AA61G00165, AA53G00254, AA30G00304, AA61G00448, AA32G00239, AA53G01271, AA25G00003, AA394G00010, AA40G00399, AA60G00104, AA26G00481, AA184G00002,
AA57G00435, AA81G00062, AA123G00082, AA51G00036, AA58G00033, AA123G00068, AA5G00035, AA96G00125, AA19G00052, AA606G00001, AA65G00073, AA26G00526, AA44G00097, AA285G00001, AA2G00168, AA44G00094, AA102G00268, AA44G00092, AA37G00145, AA61G00593, AA15G00020, AA39G00399, AA78G00005, AA18G00008, AA31G00359,
AA207G00003, AA74G00007, AA40G00670, AA38G00034, AA45G00026, AA57G00136, AA3G00023, AA8G00149, AA93G00212, AA3G00161, AA83G00024, AA621G00001, AA60G00221, AA32G00930, AA44G00158, AA30G00292, AA15G00302, AA40G00654, AA87G00132, AA9G00036, AA636G00001, AA31G00642, AA131G00007, AA36G00057, AA32G00516,
AA93G00151, AA26G00316, AA19G00271, AA21G00542, AA17G00005, AA60G00005, AA244G00001, AA8G00085, AA65G00178, AA74G00013, AA1G00033, AA31G00395, AA57G00183, AA32G01195, AA4G00011, AA26G00608, AA57G00357, AA26G00423, AA61G00195, AA208G00004, AA18G00202, AA39G00506, AA40G00165, AA33G00319, AA29G00194,
AA61G00212, AA3G00311, AA27G00034, AA39G00680, AA123G00010, AA87G00275, AA34G00044, AA44G00670, AA336G00009, AA78G00002, AA102G00130, AA39G00616, AA40G00331, AA31G00073, AA19G00036, AA1241G00001, AA102G00188, AA26G00020, AA102G00322, AA33G00233, AA26G00620, AA60G00195, AA32G00552, AA32G00517, AA8G00287,
AA32G00832, AA380G00002, AA19G00072, AA10G00184, AA93G00162, AA19G00477, AA32G00197, AA540G00004, AA324G00004, AA31G00645, AA6G00089, AA1G00115, AA39G00626, AA79G00011, AA27G00037, AA6G00344, AA12G00058, AA21G00104, AA29G00266, AA21G00555, AA53G00772, AA61G00464, AA12G00081, AA61G00270, AA44G00336,
AA8G00050, AA32G00098, AA87G00144, AA26G00061, AA18G00153, AA228G00018, AA54G00311, AA30G00274, AA149G00004, AA21G00445, AA123G00124, AA31G00823, AA32G01164, AA32G01175, AA26G00366, AA2G00058, AA114G00008, AA3G00139, AA57G00436, AA634G00001, AA102G00104, AA53G00053, AA14G00007, AA53G01103, AA187G00004,
AA21G00402, AA53G01285, AA32G00589, AA30G00111, AA26G00781, AA89G00035, AA53G00260, AA33G00228, AA67G00038, AA137G00001, AA44G00098, AA11G00011, AA30G00219, AA217G00001, AA133G00013, AA96G00034, AA1G00066, AA26G00213, AA65G00088, AA33G00041, AA1015G00001, AA31G00440, AA26G00764, AA3G00318, AA21G00349,
AA56G00039, AA44G00093, AA20G00048, AA30G00251, AA32G01216, AA10G00213, AA27G00186, AA4G00129, AA44G00068, AA102G00334, AA198G00009, AA7G00124, AA10G00190, AA12G00026, AA29G00259, AA18G00179, AA61G00563, AA4G00142, AA2236G00001, AA7G00054, AA31G00882, AA4G00157, AA46G00076, AA68G00051, AA35G00079,
AA87G00136, AA710G00002, AA53G00499, AA44G00428, AA13G00028, AA75G00029, AA4G00270, AA40G00039, AA26G00580, AA53G00762, AA6G00017, AA20G00092, AA3G00233, AA31G00551, AA43G00015, AA21G00102, AA87G00378, AA87G00302, AA13G00007, AA33G00050, AA61G00320, AA5G00152, AA44G00507, AA26G00577, AA4G00189,
AA3G00312, AA14G00084, AA397G00001, AA26G00010, AA21G00480, AA61G00484, AA362G00001, AA44G00202, AA4G00004, AA57G00456, AA10G00208, AA32G00928, AA53G01060, AA53G00583, AA30G00124, AA139G00003, AA679G00002, AA31G00644, AA10G00493, AA15G00296, AA44G00326, AA32G00551, AA27G00071, AA53G01315, AA102G00340,
AA44G00379, AA10G00144, AA32G00585, AA26G00467, AA44G00099, AA39G00604, AA15G00276, AA31G00680, AA19G00438, AA204G00003, AA44G00009, AA93G00061, AA100G00001, AA26G00188, AA26G00156, AA44G00295, AA40G00291, AA53G00461, AA5G00122, AA4G00074, AA32G00300, AA3G00210, AA39G00635, AA30G00320, AA29G00224,
AA19G00118, AA53G00550, AA22G00048, AA22G00056, AA118G00057, AA32G00717, AA54G00349, AA53G01415, AA32G00913, AA71G00018, AA8G00151, AA134G00033, AA40G00387, AA10G00109, AA53G01357, AA32G00619, AA20G00130, AA133G00007, AA32G01077, AA102G00146, AA61G00121, AA65G00142, AA65G00133, AA32G00320, AA26G00421,
AA39G00459, AA31G00001, AA19G00049, AA8G00117, AA21G00460, AA53G00851, AA44G00208, AA44G00252, AA38G00056, AA31G00577, AA1G00147, AA40G00542, AA4G00159, AA1G00148, AA29G00050, AA6G00277, AA32G00652, AA31G00810, AA123G00014, AA26G00715, AA30G00356, AA803G00001, AA40G00249, AA26G00143, AA61G00433,
AA32G00112, AA3G00241, AA11G00078, AA102G00320, AA357G00003, AA26G00029, AA31G00115, AA31G00332, AA2G00154, AA468G00004, AA32G00136, AA3G00313, AA273G00001, AA93G00055, AA31G00568, AA34G00008, AA37G00101, AA60G00248, AA32G00927, AA217G00002, AA55G00013, AA93G00073, AA26G00525, AA57G00007, AA16G00039,
AA4G00128, AA30G00115, AA53G00382, AA32G00324, AA54G00273, AA53G00518, AA9G00037, AA59G00009, AA32G01050, AA39G00670, AA40G00300, AA19G00051, AA5G00045, AA19G00249, AA57G00180, AA53G00798, AA19G00357, AA35G00078, AA33G00201, AA89G00054, AA53G00570, AA44G00427, AA27G00183, AA17G00089, AA53G01389,
AA128G00003, AA19G00328, AA371G00006, AA43G00007, AA32G00935, AA20G00055, AA336G00010, AA334G00001, AA39G00798, AA1147G00001, AA167G00003, AA9G00151, AA39G00122, AA30G00371, AA88G00015, AA87G00102, AA30G00355, AA31G00414, AA40G00250, AA25G00040, AA29G00335, AA2168G00001, AA5G00039, AA27G00221, AA87G00117,
AA10G00173, AA32G00866, AA25G00102, AA58G00032, AA40G00189, AA32G00411, AA57G00457, AA15G00097, AA32G01225, AA32G00658, AA44G00610, AA74G00003, AA96G00156, AA53G00503, AA32G00637, AA31G00481, AA168G00037, AA78G00004, AA15G00307, AA74G00012, AA10G00426, AA37G00087, AA296G00005, AA40G00061, AA39G00126,
AA29G00202, AA2225G00001, AA38G00059, AA31G00705, AA32G00188, AA148G00001, AA92G00011, AA29G00273, AA31G00330, AA8G00313, AA103G00005, AA22G00105, AA13G00126, AA39G00684, AA1G00139, AA26G00193, AA60G00183, AA26G00428, AA53G00892, AA23G00040, AA6G00132, AA26G00774, AA61G00446, AA53G00849, AA40G00539,
AA26G00534, AA53G00552, AA9G00109, AA39G00223, AA102G00152, AA22G00004, AA17G00029, AA61G00191, AA109G00012, AA26G00393, AA4G00285, AA53G00357, AA65G00177, AA44G00095, AA67G00010, AA19G00155, AA31G00126, AA31G00172, AA53G01292, AA10G00050, AA44G00096, AA21G00424, AA53G00944, AA20G00093, AA5G00009,
AA32G00550, AA43G00012, AA22G00076, AA15G00018, AA8G00332, AA53G01404, AA16G00040, AA11G00141, AA31G00447, AA78G00003
